Organism: Phytophthora rubi. Proteins placed by automatic annotation (unreviewed entries).

Sub-pathway: L-kynurenine from L-tryptophan
Step 2 of 2: arylformamidase (EC 3.5.1.9). Genes: PR003_g15214 (A0A6A4EWQ3)
  N-formyl-L-kynurenine + H2O = L-kynurenine + formate + H(+) [RHEA:13009]

Pathway: L-tryptophan degradation via kynurenine pathway (amino-acid degradation) in Phytophthora rubi.
